AGORA2 Arcobacter butzleri ED 1: Peptide metabolism
Organism: Arcobacter butzleri ED 1
18 reactions and 4 genes.

- L-alanyl-L-aspartate + H2O ⇌ L-alanine + L-aspartate in the cytosol. Hydrolysis of L-alanyl-L-aspartate (EC 3.4.11.23), encoded by ABED_RS03670 or ABED_RS03335 or ABED_RS02355 or ABED_RS06205. MetaNetX MNXR63966.
- L-alanyl-L-glutamine + H2O ⇌ L-alanine + L-glutamine in the cytosol. Hydrolysis of L-alanyl-L-glutamine (EC 3.4.11.23), encoded by ABED_RS03670 or ABED_RS03335 or ABED_RS02355 or ABED_RS06205. MetaNetX MNXR63967.
- L-alanyl-L-glutamate + H2O ⇌ L-alanine + L-glutamate in the cytosol. Hydrolysis of L-alanyl-L-glutamate (EC 3.4.11.23), encoded by ABED_RS03670 or ABED_RS03335 or ABED_RS02355 or ABED_RS06205. MetaNetX MNXR46338.
- L-alanylglycine + H2O ⇌ L-alanine + Glycine in the cytosol. Hydrolysis of L-alanylglycine (EC 3.4.11.23), encoded by ABED_RS03670 or ABED_RS03335 or ABED_RS02355 or ABED_RS06205. MetaNetX MNXR63968.
- L-alanyl-L-histidine + H2O ⇌ L-alanine + L-histidine in the cytosol. Hydrolysis of L-alanyl-L-histidine (EC 3.4.11.23), encoded by ABED_RS03670 or ABED_RS03335 or ABED_RS02355 or ABED_RS06205. MetaNetX MNXR63969.
- L-alanyl-L-leucine + H2O ⇌ L-alanine + L-leucine in the cytosol. Hydrolysis of L-alanyl-L-leucine (EC 3.4.11.23), encoded by ABED_RS03670 or ABED_RS03335 or ABED_RS02355 or ABED_RS06205. MetaNetX MNXR14387.
- L-alanyl-L-threonine + H2O ⇌ L-alanine + L-threonine in the cytosol. Hydrolysis of L-alanyl-L-threonine (EC 3.4.11.23), encoded by ABED_RS03670 or ABED_RS03335 or ABED_RS02355 or ABED_RS06205. MetaNetX MNXR80879.
- H2O + L-methionyl-L-alanine ⇌ L-alanine + L-methionine in the cytosol. Hydrolysis of L-methionyl-L-alanine (EC 3.4.11.23), encoded by ABED_RS03670 or ABED_RS03335 or ABED_RS02355 or ABED_RS06205. MetaNetX MNXR80876.
- Glycyl-L-methionine + H2O ⇌ Glycine + L-methionine in the cytosol. Hydrolysis of Glycyl-L-methionine (EC 3.4.11.23), encoded by ABED_RS03670 or ABED_RS03335 or ABED_RS02355 or ABED_RS06205. MetaNetX MNXR63965.
- Glycyl-L-asparagine + H2O ⇌ L-asparagine + Glycine in the cytosol. Hydrolysis of Glycyl-L-asparagine (EC 3.4.11.23), encoded by ABED_RS03670 or ABED_RS03335 or ABED_RS02355 or ABED_RS06205. MetaNetX MNXR63971.
- Glycyl-L-aspartate + H2O ⇌ L-aspartate + Glycine in the cytosol. Hydrolysis of Glycyl-L-aspartate (EC 3.4.11.23), encoded by ABED_RS03670 or ABED_RS03335 or ABED_RS02355 or ABED_RS06205. MetaNetX MNXR63975.
- Glycyl-L-glutamine + H2O ⇌ L-glutamine + Glycine in the cytosol. Hydrolysis of Glycyl-L-glutamine (EC 3.4.11.23), encoded by ABED_RS03670 or ABED_RS03335 or ABED_RS02355 or ABED_RS06205. MetaNetX MNXR63972.
- Glycyl-L-glutamate + H2O ⇌ L-glutamate + Glycine in the cytosol. Hydrolysis of Glycyl-L-glutamate (EC 3.4.11.23), encoded by ABED_RS03670 or ABED_RS03335 or ABED_RS02355 or ABED_RS06205. MetaNetX MNXR63973.
- Glycylleucine + H2O ⇌ Glycine + L-leucine in the cytosol. Hydrolysis of Glycylleucine (EC 3.4.11.2), encoded by ABED_RS03670 or ABED_RS03335 or ABED_RS02355 or ABED_RS06205. MetaNetX MNXR100349.
- Glycylphenylalanine + H2O ⇌ Glycine + L-phenylalanine in the cytosol. Hydrolysis of Glycylphenylalanine (EC 3.4.11.2), encoded by ABED_RS03670 or ABED_RS03335 or ABED_RS02355 or ABED_RS06205. MetaNetX MNXR100357.
- Glycylproline + H2O ⇌ Glycine + L-proline in the cytosol. Hydrolysis of Prolylglycine (EC 3.4.13.18), encoded by ABED_RS03670 or ABED_RS03335 or ABED_RS02355 or ABED_RS06205. MetaNetX MNXR100360.
- Glycyl-L-tyrosine + H2O ⇌ Glycine + L-tyrosine in the cytosol. Hydrolysis of Glycyl-L-tyrosine (EC 3.4.11.23), encoded by ABED_RS03670 or ABED_RS03335 or ABED_RS02355 or ABED_RS06205. MetaNetX MNXR29607.
- Gly-Cys + H2O → L-cysteine + Glycine in the cytosol. Gly-Cys aminopeptidase, encoded by ABED_RS03670 or ABED_RS03335 or ABED_RS02355 or ABED_RS06205. MetaNetX MNXR29604.

Genes: ABED_RS03670, ABED_RS03335, ABED_RS02355, ABED_RS06205